PHAs Metabolism in Rhodopseudomonas palustris JSC 3b
Subsystem of EMBL GEMs Rhodopseudomonas palustris JSC 3b, a genome-scale metabolic model of Rhodopseudomonas palustris JSC 3b. It holds 14 reactions and 1 gene.
The model file names no subsystems; reactions are grouped by the subsystem or pathway that their identifiers have in BiGG, VMH, KEGG or MetaCyc, so a group may be only a fragment of its pathway.

1. DPHAPC100
   CoA + C10:0-Medium-chain length Polyhydroxyalkanoate. → (R)-Hydroxydecanoyl-CoA + Medium-chain length Polyhydroxyalkanoate growing.  (cytosol)

2. PHAPC100
   (R)-Hydroxydecanoyl-CoA + Medium-chain length Polyhydroxyalkanoate growing. → CoA + C10:0-Medium-chain length Polyhydroxyalkanoate.  (cytosol)
   Genes: WP_027277070.1

3. PHAPC120
   (R)-3-Hydroxydodecanoyl-CoA + Medium-chain length Polyhydroxyalkanoate growing. → CoA + C12:0-Medium-chain length Polyhydroxyalkanoate.  (cytosol)
   Genes: WP_027277070.1

4. DPHAPC120
   CoA + C12:0-Medium-chain length Polyhydroxyalkanoate. → (R)-3-Hydroxydodecanoyl-CoA + Medium-chain length Polyhydroxyalkanoate growing.  (cytosol)

5. PHAPC121
   (R)-Hydroxydodecanoyl-5-en-CoA + Medium-chain length Polyhydroxyalkanoate growing. → CoA + C12:1-Medium-chain length Polyhydroxyalkanoate.  (cytosol)
   Genes: WP_027277070.1

6. DPHAPC121
   CoA + C12:1-Medium-chain length Polyhydroxyalkanoate. → (R)-Hydroxydodecanoyl-5-en-CoA + Medium-chain length Polyhydroxyalkanoate growing.  (cytosol)

7. PHAPC140
   (R)-3-hydroxytetradecanoyl-coa + Medium-chain length Polyhydroxyalkanoate growing. → CoA + C14:0-Medium-chain length Polyhydroxyalkanoate.  (cytosol)
   Genes: WP_027277070.1

8. DPHAPC140
   CoA + C14:0-Medium-chain length Polyhydroxyalkanoate. → (R)-3-hydroxytetradecanoyl-coa + Medium-chain length Polyhydroxyalkanoate growing.  (cytosol)

9. PHAPC141
   (R)-3-hydroxy-cis-myristol-7-eoyl-CoA + Medium-chain length Polyhydroxyalkanoate growing. → CoA + C14:1-Medium-chain length Polyhydroxyalkanoate.  (cytosol)
   Genes: WP_027277070.1

10. DPHAPC141
   CoA + C14:1-Medium-chain length Polyhydroxyalkanoate. → (R)-3-hydroxy-cis-myristol-7-eoyl-CoA + Medium-chain length Polyhydroxyalkanoate growing.  (cytosol)

11. PHAPC60
   (R)-Hydroxyhexanoyl-CoA + Medium-chain length Polyhydroxyalkanoate growing. → CoA + C6:0-Medium-chain length Polyhydroxyalkanoate  (cytosol)
   Genes: WP_027277070.1

12. DPHAPC60
   CoA + C6:0-Medium-chain length Polyhydroxyalkanoate → (R)-Hydroxyhexanoyl-CoA + Medium-chain length Polyhydroxyalkanoate growing.  (cytosol)

13. PHAPC80
   (R)-Hydroxyoctanoyl-CoA + Medium-chain length Polyhydroxyalkanoate growing. → CoA + C8:0-Medium-chain length Polyhydroxyalkanoate.  (cytosol)
   Genes: WP_027277070.1

14. DPHAPC80
   CoA + C8:0-Medium-chain length Polyhydroxyalkanoate. → (R)-Hydroxyoctanoyl-CoA + Medium-chain length Polyhydroxyalkanoate growing.  (cytosol)